Organism: Tessaracoccus aquimaris. Proteins placed by automatic annotation (unreviewed entries).

Sub-pathway: D-xylulose 5-phosphate from L-arabinose (bacterial route)
Step 1 of 3: L-arabinose isomerase (EC 5.3.1.4). Genes: araA (BW730_04425, A0A1Q2CLA3)
  beta-L-arabinopyranose = L-ribulose [RHEA:14821]

Pathway: L-arabinose degradation via L-ribulose (carbohydrate degradation) in Tessaracoccus aquimaris.
